A KEGG organism pathway
Organism: Cyanobacterium sp. HL-69 (Prokaryotes > Bacteria > Cyanobacteriota > Cyanobacterium)
Derived from the reference map by orthology, which does not show that the pathway is active here.

[Reaction sequence 1 (genes listed for only part of it)]
1. Acetyl-CoA + Oxaloacetate <=> Citrate. Citrate + CoA <=> Acetyl-CoA + H2O + Oxaloacetate (R00351, EC 2.3.3.1, 2.3.3.5). Catalysed by citrate synthase: gltA (AA637_15235).
2. Citrate <=> cis-Aconitate. Citrate <=> cis-Aconitate + H2O (R01325, EC 4.2.1.3). Catalysed by aconitate hydratase 2 / 2-methylisocitrate dehydratase: acnB (AA637_15225).
3. cis-Aconitate <=> Isocitrate. Isocitrate <=> cis-Aconitate + H2O (R01900, EC 4.2.1.3). Catalysed by aconitate hydratase 2 / 2-methylisocitrate dehydratase: acnB.
4. Isocitrate => Glyoxylate. Reaction R00479. No gene is listed for this step.
5. Acetyl-CoA + Glyoxylate => (S)-Malate. Reaction R00472 or R00473 then R10612. No gene is listed for this step.
6. (S)-Malate <=> Oxaloacetate. (S)-Malate + NAD+ <=> Oxaloacetate + NADH + H+ (R00342, EC 1.1.1.37). Catalysed by malate dehydrogenase: mdh (AA637_02500).

[Further reactions]
D-Ribulose 1,5-bisphosphate => 2-Phosphoglycolate + 3-Phospho-D-glycerate. D-Ribulose 1,5-bisphosphate + Oxygen <=> 3-Phospho-D-glycerate + 2-Phosphoglycolate (R03140, EC 4.1.1.39). Catalysed by ribulose-bisphosphate carboxylase large chain: rbcL (AA637_07885); ribulose-bisphosphate carboxylase small chain: rbcS (AA637_07875).
2-Phosphoglycolate => Glycolate. 2-Phosphoglycolate + H2O <=> Glycolate + Orthophosphate (R01334, EC 3.1.3.18). Catalysed by phosphoglycolate phosphatase: gph (AA637_02885), gph-2 (AA637_12020).
Glycolate + Oxygen <=> Glyoxylate + Hydrogen peroxide (R00475, EC 1.1.3.15). Catalysed by glycolate dehydrogenase FAD-linked subunit: glcD (AA637_09335); glycolate dehydrogenase FAD-binding subunit: glcE (AA637_05805); glycolate dehydrogenase iron-sulfur subunit: glcF (AA637_06485).
Glycine => L-Serine. 5,10-Methylenetetrahydrofolate + Glycine + H2O <=> Tetrahydrofolate + L-Serine (R00945, EC 2.1.2.1). Catalysed by glycine hydroxymethyltransferase: glyA (AA637_02630).
D-Glycerate => 3-Phospho-D-glycerate. ATP + D-Glycerate <=> ADP + 3-Phospho-D-glycerate (R01514, EC 2.7.1.31). Catalysed by D-glycerate 3-kinase: AA637_12995.
Glycine => Ammonia. Glycine + Tetrahydrofolate + NAD+ <=> 5,10-Methylenetetrahydrofolate + Ammonia + CO2 + NADH + H+ (R01221, EC 1.4.1.27). Catalysed by glycine cleavage system P protein (glycine dehydrogenase): gcvP (AA637_13345); dihydrolipoyl dehydrogenase: pdhD (AA637_08720); glycine cleavage system T protein (aminomethyltransferase): gcvT (AA637_10440); glycine cleavage system H protein: gcvH (AA637_05550).
Glycolate => Glyoxylate. Glycolate + Acceptor <=> Glyoxylate + Reduced acceptor (R00476, EC 1.1.99.14). Catalysed by glycolate dehydrogenase FAD-linked subunit: glcD; glycolate dehydrogenase FAD-binding subunit: glcE; glycolate dehydrogenase iron-sulfur subunit: glcF.
L-Glutamate => L-Glutamine. ATP + L-Glutamate + Ammonia <=> ADP + Orthophosphate + L-Glutamine (R00253, EC 6.3.1.2). Catalysed by glutamine synthetase: glnN (AA637_06315), glnA (AA637_10160).
L-Glutamine + 2-Oxoglutarate => L-Glutamate. 2 L-Glutamate + 2 Oxidized ferredoxin <=> L-Glutamine + 2-Oxoglutarate + 2 Reduced ferredoxin + 2 H+ (R00021, EC 1.4.7.1). Catalysed by glutamate synthase (ferredoxin): gltB (AA637_10340), AA637_11000.
Acetate => Acetyl-CoA. ATP + Acetate + CoA <=> AMP + Diphosphate + Acetyl-CoA (R00235, EC 6.2.1.1). Catalysed by acetyl-CoA synthetase: acs (AA637_06880).
4-Hydroxy-2-oxoglutarate <=> Pyruvate + Glyoxylate (R00470, EC 4.1.3.42). Catalysed by 2-dehydro-3-deoxyphosphogluconate aldolase / (4S)-4-hydroxy-2-oxoglutarate aldolase: eda (AA637_09605).
N-Formylderivatives => Formate. 10-Formyltetrahydrofolate + H2O <=> Formate + Tetrahydrofolate (R00944, EC 3.5.1.10). Catalysed by formyltetrahydrofolate deformylase: purU (AA637_03975).

[Compounds on the reference map, across all species]
Oxygen; CO2; Ammonia; Pyruvate; Acetyl-CoA; L-Glutamate; 2-Oxoglutarate; Hydrogen peroxide; Acetate; Oxaloacetate; Glycine; Succinate; Glyoxylate; Formate; L-Glutamine; L-Serine; Succinyl-CoA; Propanoyl-CoA; Glycerone phosphate; Butanoyl-CoA; (S)-Malate; Citrate; Glycolate; Hydroxypyruvate; 3-Phospho-D-glycerate; Oxalate; D-Glycerate; Glycolaldehyde; Isocitrate; Oxalyl-CoA; Acetoacetyl-CoA; cis-Aconitate; meso-Tartaric acid; 2-Phospho-D-glycerate; (S)-Methylmalonyl-CoA; Formyl-CoA; Crotonoyl-CoA; Pentanoyl-CoA; (R,R)-Tartaric acid; Dihydroxyfumarate; 2-Phosphoglycolate; 4-Hydroxy-2-oxoglutarate; 2-Hydroxy-3-oxopropanoate; D-Ribulose 1,5-bisphosphate; (R)-Methylmalonyl-CoA; Ethylene glycol; Mesaconate; 3-Ethylmalate; 3-Oxalomalate; 3-Propylmalate; Formyl phosphate; 2-Hydroxy-3-oxoadipate; 2-Hydroxy-3-oxosuccinate; trans-2,3-Epoxysuccinate; (R)-3-Hydroxybutanoyl-CoA; L-threo-3-Methylaspartate; L-Malyl-CoA; L-erythro-3-Methylmalyl-CoA; 2-Methylfumaryl-CoA; N-Formylderivatives; (2S)-Ethylmalonyl-CoA; (2S)-Methylsuccinyl-CoA; (2R)-Ethylmalonyl-CoA; D-Ribulose 1-phosphate

This pathway is Glyoxylate and dicarboxylate metabolism - Cyanobacterium sp. HL-69.
KEGG pathway cyl00630
Class: Metabolism > Carbohydrate metabolism

[Modules complete in this genome]
Glycine cleavage system (M00621)

[Related pathways]
Glycolysis / Gluconeogenesis; Citrate cycle (TCA cycle); Pentose phosphate pathway; Ascorbate and aldarate metabolism; Fatty acid degradation; Purine metabolism; Alanine, aspartate and glutamate metabolism; Glycine, serine and threonine metabolism; Pyruvate metabolism; Carbon fixation by Calvin cycle; Vitamin B6 metabolism; Nitrogen metabolism
